L-tryptophan biosynthesis in Candidatus Vidania fulgoroideorum

Class: Amino-acid biosynthesis. Proteins placed by automatic annotation (unreviewed entries).

Sub-pathway: L-tryptophan from chorismate
Step 3 of 5: phosphoribosylanthranilate isomerase (EC 5.3.1.24). Genes: trpF (C9I84_066, A0A346E0G3)
  N-(5-phospho-beta-D-ribosyl)anthranilate = 1-(2-carboxyphenylamino)-1-deoxy-D-ribulose 5-phosphate [RHEA:21540]
Step 4 of 5: indole-3-glycerol-phosphate synthase (EC 4.1.1.48). Genes: C9I84_046 (A0A346E0E6)
  1-(2-carboxyphenylamino)-1-deoxy-D-ribulose 5-phosphate + H(+) = (1S,2R)-1-C-(indol-3-yl)glycerol 3-phosphate + CO2 + H2O [RHEA:23476]
Step 5 of 5: tryptophan synthase (EC 4.2.1.20). Genes: trpB (C9I84_067, A0A346E0G4), C9I84_068 (A0A346E0G5)
  (1S,2R)-1-C-(indol-3-yl)glycerol 3-phosphate + L-serine = D-glyceraldehyde 3-phosphate + L-tryptophan + H2O [RHEA:10532]
